Organism: Ruegeria pomeroyi DSS-3, genome GCF_000011965.2 (Alphaproteobacteria); 5 of 11 orthologous groups of one pathway present.

- ThiD, Hydroxymethylpyrimidine/phosphomethylpyrimidine kinase (COG0351; EC 2.7.1.49;EC 2.7.4.7): SPO_RS00225 (WP_011045817.1, 267 aa)
  4-amino-5-hydroxymethyl-2-methylpyrimidine + ATP = 4-amino-2-methyl-5-(phosphooxymethyl)pyrimidine + ADP + H(+); 4-amino-2-methyl-5-(phosphooxymethyl)pyrimidine + ATP = 4-amino-2-methyl-5-(diphosphooxymethyl)pyrimidine + ADP
- ThiS, Sulfur carrier protein ThiS (COG2104): SPO_RS00235 (WP_011045819.1, 64 aa)
- ThiE, Thiamine monophosphate synthase (COG0352; EC 2.5.1.3): SPO_RS00245 (WP_011045821.1, 198 aa), SPO_RS10430 (WP_011047782.1, 206 aa)
  (1) 2-[(2R,5Z)-2-carboxy-4-methylthiazol-5(2H)-ylidene]ethyl phosphate + 4-amino-2-methyl-5-(diphosphooxymethyl)pyrimidine + 2 H(+) = thiamine phosphate + CO2 + diphosphate. (2) 2-(2-carboxy-4-methylthiazol-5-yl)ethyl phosphate + 4-amino-2-methyl-5-(diphosphooxymethyl)pyrimidine + 2 H(+) = thiamine phosphate + CO2 + diphosphate. (3) 4-methyl-5-(2-phosphooxyethyl)-thiazole + 4-amino-2-methyl-5-(diphosphooxymethyl)pyrimidine + H(+) = thiamine phosphate + diphosphate
- ThiG, Thiazole synthase ThiGH, ThiG subunit (COG2022; EC 2.8.1.10): SPO_RS00240 (WP_011045820.1, 254 aa)
  [ThiS sulfur-carrier protein]-C-terminal-Gly-aminoethanethioate + 2-iminoacetate + 1-deoxy-D-xylulose 5-phosphate = [ThiS sulfur-carrier protein]-C-terminal Gly-Gly + 2-[(2R,5Z)-2-carboxy-4-methylthiazol-5(2H)-ylidene]ethyl phosphate + 2 H2O + H(+)
- ThiN, Thiamine pyrophosphokinase (COG1564; EC 2.7.6.2): SPO_RS06735 (WP_011047060.1, 230 aa)
  thiamine + ATP = thiamine diphosphate + AMP + H(+)
Not found in this genome: ThiC (COG0422), ThiI (COG0301), ThiH (COG1060), ThiL (COG0611), ThiM (COG2145), ThiR (COG1992)

Pathway or system: Thiamine biosynthesis.
